L-homocysteine biosynthesis in Ramlibacter henchirensis

Class: Amino-acid biosynthesis. Proteins placed by automatic annotation (unreviewed entries).

Sub-pathway: L-homocysteine from S-adenosyl-L-homocysteine
Step 1 of 1: adenosylhomocysteinase (EC 3.13.2.1). Genes: ahcY (EZ313_11730, A0A4Z0CAY6)
  S-adenosyl-L-homocysteine + H2O = L-homocysteine + adenosine [RHEA:21708]
